AGORA2 Anaerostipes hadrus ERR1022422, a genome-scale metabolic model of Anaerostipes hadrus ERR1022422: subsystems with one or two reactions

1. 3-Hydroxypropionyl-CoA hydro-lyase
   3-hydroxypropanoyl-CoA(4-) <=> H2O + acryloyl-CoA(4-)  (cytosol)
   Genes: ERR1022422.contigs.RAST.CDS.208
Subsystem: Carbon fixation pathways in prokaryotes

1. 6-phospho-3-hexuloisomerase, EC 5.3.1.27
   D-arabino-6-Phospho-hex-3-ulose <=> D-Fructose 6-phosphate  (cytosol)
   Genes: ERR1022422.contigs.RAST.CDS.2743 or ERR1022422.contigs.RAST.CDS.2712
Subsystem: Methane metabolism

1. Alanyl Aminopeptidase (Cys-Gly), EC 3.4.11.1, 3.4.11.2, 3.4.11.23, 3.4.13.-, 3.4.13.18
   L-cysteinylglycine + H2O => L-cysteine + Glycine  (cytosol)
   Genes: (ERR1022422.contigs.RAST.CDS.1767 or ERR1022422.contigs.RAST.CDS.2800) or ERR1022422.contigs.RAST.CDS.46 or ERR1022422.contigs.RAST.CDS.2221
2. Gamma-glutamyltransferase, EC 2.3.2.2
   L-cysteinylglycine + L-glutamate => Reduced glutathione + H2O  (cytosol)
Subsystem: Glutathione metabolism

1. L-ascorbate 6-phosphate lactonase, EC 3.1.1.-
   L-ascorbate-6-phosphate + H2O => 3-keto-L-gulonate-6-phosphate + H+  (cytosol)
   Genes: ERR1022422.contigs.RAST.CDS.181
Subsystem: Ascorbate and aldarate metabolism

1. biotin-carboxyl-carrier-protein:carbon-dioxide ligase (ADP-forming)
   Holocarboxylase (biotin covalent bound to Lys residue of apoC) + ATP + Bicarbonate => ADP + Carboxybiotin-carboxyl-carrier protein + H+ + phosphate  (cytosol)
   Genes: (ERR1022422.contigs.RAST.CDS.2969 or ERR1022422.contigs.RAST.CDS.3215) and ERR1022422.contigs.RAST.CDS.1826 and unknown gene and (ERR1022422.contigs.RAST.CDS.2968 or ERR1022422.contigs.RAST.CDS.3217)
2. Biotin synthase, EC 2.8.1.6
   S-Adenosyl-L-methionine + Dethiobiotin + Sulfur => Biotin + 5-Deoxyadenosine + H+ + L-methionine  (cytosol)
   Genes: ERR1022422.contigs.RAST.CDS.2567
Subsystem: Biotin metabolism

1. 4-carboxymuconolactone decarboxylase, EC 4.1.1.44
   2-Carboxy-2,5-dihydro-5-oxofuran-2-acetate + H+ => 5-Oxo-4,5-dihydrofuran-2-acetate + CO2  (cytosol)
   Genes: ERR1022422.contigs.RAST.CDS.2216 or ERR1022422.contigs.RAST.CDS.2160 or ERR1022422.contigs.RAST.CDS.2215 or ERR1022422.contigs.RAST.CDS.2214
Subsystem: Benzoate degradation

1. Glucose-1-Phosphate Thymidylyltransferase, EC 2.7.7.24
   dTTP + D-Glucose 1-phosphate + H+ => dTDP-glucose(2-) + Diphosphate  (cytosol)
   Genes: ERR1022422.contigs.RAST.CDS.478
2. DTDPglucose 4, 6-Dehydratase, EC 4.2.1.46
   dTDP-glucose(2-) => dTDP-4-dehydro-6-deoxy-alpha-D-glucose(2-) + H2O  (cytosol)
   Genes: ERR1022422.contigs.RAST.CDS.477
Subsystem: Nucleotide sugar metabolism

1. raffinose hydrolyzing enzyme, EC 3.2.1.26
   H2O + Raffinose => D-Fructose + Melibiose  (cytosol)
   Genes: ERR1022422.contigs.RAST.CDS.273 or ERR1022422.contigs.RAST.CDS.2063 or ERR1022422.contigs.RAST.CDS.2560
2. a-galactosidase (melibiose), EC 3.2.1.22
   H2O + Melibiose => D-Galactose + D-glucose  (cytosol)
Subsystem: Plant polysaccharide degradation

1. glutamyl-tRNA reductase, EC 1.2.1.70
   L-Glutamyl-tRNA(Glu) + H+ + NADPH => L-Glutamate 1-semialdehyde + NADP+ + tRNA (Glu)  (cytosol)
   Genes: ERR1022422.contigs.RAST.CDS.1852
2. Glutamyl-tRNA synthetase, EC 6.1.1.17
   ATP + L-glutamate + tRNA (Glu) => AMP + L-Glutamyl-tRNA(Glu) + Diphosphate  (cytosol)
   Genes: ERR1022422.contigs.RAST.CDS.1659
Subsystem: tRNA Charging

1. GTP Cyclohydrolase I, EC 3.5.4.16
   GTP + H2O => 7,8-dihydroneopterin 3-triphosphate(4-) + Formate + H+  (cytosol)
   Genes: ERR1022422.contigs.RAST.CDS.1928
Subsystem: Tetrahydrobiopterin metabolism

1. Guanine Phosphoribosyltransferase, EC 2.4.2.22, 2.4.2.7, 2.4.2.8
   Guanine + 5-Phospho-alpha-D-ribose 1-diphosphate => GMP + Diphosphate  (cytosol)
   Genes: ERR1022422.contigs.RAST.CDS.3205
2. Hypoxanthine Phosphoribosyltransferase (Hypoxanthine), EC 2.4.2.8
   Hypoxanthine + 5-Phospho-alpha-D-ribose 1-diphosphate => IMP + Diphosphate  (cytosol)
   Genes: ERR1022422.contigs.RAST.CDS.3205
Subsystem: Nucleotide salvage pathway

1. Carboxylic Acid Dissociation, EC 4.2.1.1
   CO2 + H2O <=> H+ + Bicarbonate  (cytosol)
   Genes: ERR1022422.contigs.RAST.CDS.675
Subsystem: Miscellaneous

1. Isopentenyl-Diphosphate D-Isomerase, EC 5.3.3.2
   Isopentenyl diphosphate <=> Dimethylallyl diphosphate  (cytosol)
   Genes: ERR1022422.contigs.RAST.CDS.2849
Subsystem: Squalene and cholesterol synthesis

1. Inorganic Diphosphatase, EC 3.6.1.1
   H2O + Diphosphate => H+ + 2 phosphate  (cytosol)
   Genes: ERR1022422.contigs.RAST.CDS.1207
Subsystem: Oxidative phosphorylation

1. Selenophosphate Synthase, EC 2.7.9.3
   ATP + H2O + Selenide => AMP + phosphate + Selenophosphate  (cytosol)
   Genes: ERR1022422.contigs.RAST.CDS.1846
Subsystem: Selenoamino acid metabolism

1. Acetyl-CoA:acetoacetyl-CoA transferase, alpha subunit (EC 2.8.3.8), EC 2.8.3.-
   Naphthyl-2-methyl-succinic acid + Succinyl-CoA <=> Naphthyl-2-methyl-succinyl-CoA + Succinate  (cytosol)
   Genes: unknown gene and (ERR1022422.contigs.RAST.CDS.2055 or ERR1022422.contigs.RAST.CDS.209)
Subsystem: Naphthalene degradation

1. dTDP-4-dehydrorhamnose reductase, reversible, EC 1.1.1.133
   dTDP-4-dehydro-6-deoxy-L-mannose(2-) + H+ + NADPH <=> dTDP-L-rhamnose + NADP+  (cytosol)
   Genes: ERR1022422.contigs.RAST.CDS.480
Subsystem: Lipopolysaccharide biosynthesis

1. hydrogen peroxide reductase (thioredoxin), EC 1.11.1.7
   Hydrogen peroxide + Reduced thioredoxin => 2 H2O + Oxidized thioredoxin  (cytosol)
   Genes: ERR1022422.contigs.RAST.CDS.2705
Subsystem: ROS detoxification